# Fatty acid biosynthesis - Puntigrus tetrazona (Sumatra barb)
KEGG pathway ptet00061
Organism: Puntigrus tetrazona (Sumatra barb) (Eukaryotes > Animals > Fishes > Cypriniformes)
Projected from a reference pathway through KEGG orthologs, so not all of it need apply to this organism.
Class: Metabolism > Lipid metabolism

Fatty acid biosynthesis, elongation (module M00083, complete in this genome)
Step 1: Acetyl-[acyl-carrier protein] + Malonyl-[acyl-carrier protein] => Acetoacetyl-[acp]. Acetyl-[acyl-carrier protein] + Malonyl-[acyl-carrier protein] <=> Acetoacetyl-[acp] + CO2 + Acyl-carrier protein (R04355, EC 2.3.1.179, 2.3.1.85). Catalysed by fatty acid synthase, animal type: fasn (122355207); 3-oxoacyl-[acyl-carrier-protein] synthase II: oxsm (122335134).
Step 2: Acetoacetyl-[acp] <=> (3R)-3-Hydroxybutanoyl-[acyl-carrier protein]. (3R)-3-Hydroxybutanoyl-[acyl-carrier protein] + NADP+ <=> Acetoacetyl-[acp] + NADPH + H+ (R04533, EC 2.3.1.85, 1.1.1.-). Catalysed by fatty acid synthase, animal type: fasn; carbonyl reductase 4 / 3-oxoacyl-[acyl-carrier protein] reductase beta subunit: cbr4 (122324524).
Step 3: (3R)-3-Hydroxybutanoyl-[acyl-carrier protein] <=> But-2-enoyl-[acyl-carrier protein]. (3R)-3-Hydroxybutanoyl-[acyl-carrier protein] <=> But-2-enoyl-[acyl-carrier protein] + H2O (R04428, EC 2.3.1.85, 4.2.1.-). Catalysed by fatty acid synthase, animal type: fasn; 3-hydroxyacyl-thioester dehydratase, animal type: 122327560.
Step 4: But-2-enoyl-[acyl-carrier protein] <=> Butyryl-[acp]. Butyryl-[acp] + NADP+ <=> But-2-enoyl-[acyl-carrier protein] + NADPH + H+ (R04430, EC 2.3.1.85, 1.3.1.-). Catalysed by fatty acid synthase, animal type: fasn; mitochondrial enoyl-[acyl-carrier protein] reductase / trans-2-enoyl-CoA reductase: 122324472, mecr (122360572).
Step 5: Butyryl-[acp] + Malonyl-[acyl-carrier protein] => 3-Oxohexanoyl-[acp]. Butyryl-[acp] + Malonyl-[acyl-carrier protein] <=> 3-Oxohexanoyl-[acp] + CO2 + Acyl-carrier protein (R04952, EC 2.3.1.179, 2.3.1.85). Catalysed by fatty acid synthase, animal type: fasn; 3-oxoacyl-[acyl-carrier-protein] synthase II: oxsm.
Step 6: 3-Oxohexanoyl-[acp] <=> (3R)-3-Hydroxyhexanoyl-[acyl-carrier protein]. (3R)-3-Hydroxyhexanoyl-[acyl-carrier protein] + NADP+ <=> 3-Oxohexanoyl-[acp] + NADPH + H+ (R04953, EC 2.3.1.85, 1.1.1.-). Catalysed by fatty acid synthase, animal type: fasn; carbonyl reductase 4 / 3-oxoacyl-[acyl-carrier protein] reductase beta subunit: cbr4.
Step 7: (3R)-3-Hydroxyhexanoyl-[acyl-carrier protein] <=> trans-Hex-2-enoyl-[acp]. (3R)-3-Hydroxyhexanoyl-[acyl-carrier protein] <=> trans-Hex-2-enoyl-[acp] + H2O (R04954, EC 2.3.1.85, 4.2.1.-). Catalysed by fatty acid synthase, animal type: fasn; 3-hydroxyacyl-thioester dehydratase, animal type: 122327560.
Step 8: trans-Hex-2-enoyl-[acp] <=> Hexanoyl-[acp]. Hexanoyl-[acp] + NADP+ <=> trans-Hex-2-enoyl-[acp] + NADPH + H+ (R04956, EC 2.3.1.85, 1.3.1.-). Catalysed by fatty acid synthase, animal type: fasn; mitochondrial enoyl-[acyl-carrier protein] reductase / trans-2-enoyl-CoA reductase: 122324472, mecr.
Step 9: Hexanoyl-[acp] + Malonyl-[acyl-carrier protein] => 3-Oxooctanoyl-[acp]. Hexanoyl-[acp] + Malonyl-[acyl-carrier protein] <=> 3-Oxooctanoyl-[acp] + CO2 + Acyl-carrier protein (R04957, EC 2.3.1.179, 2.3.1.85). Catalysed by fatty acid synthase, animal type: fasn; 3-oxoacyl-[acyl-carrier-protein] synthase II: oxsm.
Step 10: 3-Oxooctanoyl-[acp] <=> (3R)-3-Hydroxyoctanoyl-[acyl-carrier protein]. (3R)-3-Hydroxyoctanoyl-[acyl-carrier protein] + NADP+ <=> 3-Oxooctanoyl-[acp] + NADPH + H+ (R04536, EC 2.3.1.85, 1.1.1.-). Catalysed by fatty acid synthase, animal type: fasn; carbonyl reductase 4 / 3-oxoacyl-[acyl-carrier protein] reductase beta subunit: cbr4.
Step 11: (3R)-3-Hydroxyoctanoyl-[acyl-carrier protein] <=> trans-Oct-2-enoyl-[acp]. (3R)-3-Hydroxyoctanoyl-[acyl-carrier protein] <=> trans-Oct-2-enoyl-[acp] + H2O (R04537, EC 2.3.1.85, 4.2.1.-). Catalysed by fatty acid synthase, animal type: fasn; 3-hydroxyacyl-thioester dehydratase, animal type: 122327560.
Step 12: trans-Oct-2-enoyl-[acp] <=> Octanoyl-[acp]. Octanoyl-[acp] + NADP+ <=> trans-Oct-2-enoyl-[acp] + NADPH + H+ (R04959, EC 2.3.1.85, 1.3.1.-). Catalysed by fatty acid synthase, animal type: fasn; mitochondrial enoyl-[acyl-carrier protein] reductase / trans-2-enoyl-CoA reductase: 122324472, mecr.
Step 13: Octanoyl-[acp] + Malonyl-[acyl-carrier protein] => 3-Oxodecanoyl-[acp]. Octanoyl-[acp] + Malonyl-[acyl-carrier protein] <=> 3-Oxodecanoyl-[acp] + CO2 + Acyl-carrier protein (R04960, EC 2.3.1.179, 2.3.1.85). Catalysed by fatty acid synthase, animal type: fasn; 3-oxoacyl-[acyl-carrier-protein] synthase II: oxsm.
Step 14: 3-Oxodecanoyl-[acp] <=> (3R)-3-Hydroxydecanoyl-[acyl-carrier protein]. (3R)-3-Hydroxydecanoyl-[acyl-carrier protein] + NADP+ <=> 3-Oxodecanoyl-[acp] + NADPH (R04534, EC 2.3.1.85, 1.1.1.-). Catalysed by fatty acid synthase, animal type: fasn; carbonyl reductase 4 / 3-oxoacyl-[acyl-carrier protein] reductase beta subunit: cbr4.
Step 15: (3R)-3-Hydroxydecanoyl-[acyl-carrier protein] <=> trans-Dec-2-enoyl-[acp]. (3R)-3-Hydroxydecanoyl-[acyl-carrier protein] <=> trans-Dec-2-enoyl-[acp] + H2O (R04535, EC 2.3.1.85, 4.2.1.-). Catalysed by fatty acid synthase, animal type: fasn; 3-hydroxyacyl-thioester dehydratase, animal type: 122327560.
Step 16: trans-Dec-2-enoyl-[acp] <=> Decanoyl-[acp]. Decanoyl-[acp] + NADP+ <=> trans-Dec-2-enoyl-[acp] + NADPH + H+ (R04962, EC 2.3.1.85, 1.3.1.-). Catalysed by fatty acid synthase, animal type: fasn; mitochondrial enoyl-[acyl-carrier protein] reductase / trans-2-enoyl-CoA reductase: 122324472, mecr.
Step 17: Decanoyl-[acp] + Malonyl-[acyl-carrier protein] => 3-Oxododecanoyl-[acp]. Decanoyl-[acp] + Malonyl-[acyl-carrier protein] <=> 3-Oxododecanoyl-[acp] + CO2 + Acyl-carrier protein (R04963, EC 2.3.1.179, 2.3.1.85). Catalysed by fatty acid synthase, animal type: fasn; 3-oxoacyl-[acyl-carrier-protein] synthase II: oxsm.
Step 18: 3-Oxododecanoyl-[acp] <=> (3R)-3-Hydroxydodecanoyl-[acyl-carrier protein]. (3R)-3-Hydroxydodecanoyl-[acyl-carrier protein] + NADP+ <=> 3-Oxododecanoyl-[acp] + NADPH + H+ (R04964, EC 2.3.1.85, 1.1.1.-). Catalysed by fatty acid synthase, animal type: fasn; carbonyl reductase 4 / 3-oxoacyl-[acyl-carrier protein] reductase beta subunit: cbr4.
Step 19: (3R)-3-Hydroxydodecanoyl-[acyl-carrier protein] <=> trans-Dodec-2-enoyl-[acp]. (3R)-3-Hydroxydodecanoyl-[acyl-carrier protein] <=> trans-Dodec-2-enoyl-[acp] + H2O (R04965, EC 2.3.1.85, 4.2.1.-). Catalysed by fatty acid synthase, animal type: fasn; 3-hydroxyacyl-thioester dehydratase, animal type: 122327560.
Step 20: trans-Dodec-2-enoyl-[acp] <=> Dodecanoyl-[acyl-carrier protein]. Dodecanoyl-[acyl-carrier protein] + NADP+ <=> trans-Dodec-2-enoyl-[acp] + NADPH + H+ (R04725, EC 2.3.1.85, 1.3.1.-). Catalysed by fatty acid synthase, animal type: fasn; mitochondrial enoyl-[acyl-carrier protein] reductase / trans-2-enoyl-CoA reductase: 122324472, mecr.
Step 21: Dodecanoyl-[acyl-carrier protein] + Malonyl-[acyl-carrier protein] => 3-Oxotetradecanoyl-[acp]. Dodecanoyl-[acyl-carrier protein] + Malonyl-[acyl-carrier protein] <=> 3-Oxotetradecanoyl-[acp] + CO2 + Acyl-carrier protein (R04726, EC 2.3.1.179, 2.3.1.85). Catalysed by fatty acid synthase, animal type: fasn; 3-oxoacyl-[acyl-carrier-protein] synthase II: oxsm.
Step 22: 3-Oxotetradecanoyl-[acp] <=> (3R)-3-Hydroxytetradecanoyl-[acyl-carrier protein]. (3R)-3-Hydroxytetradecanoyl-[acyl-carrier protein] + NADP+ <=> 3-Oxotetradecanoyl-[acp] + NADPH + H+ (R04566, EC 2.3.1.85, 1.1.1.-). Catalysed by fatty acid synthase, animal type: fasn; carbonyl reductase 4 / 3-oxoacyl-[acyl-carrier protein] reductase beta subunit: cbr4.
Step 23: (3R)-3-Hydroxytetradecanoyl-[acyl-carrier protein] <=> trans-Tetradec-2-enoyl-[acp]. (3R)-3-Hydroxytetradecanoyl-[acyl-carrier protein] <=> trans-Tetradec-2-enoyl-[acp] + H2O (R04568, EC 2.3.1.85, 4.2.1.-). Catalysed by fatty acid synthase, animal type: fasn; 3-hydroxyacyl-thioester dehydratase, animal type: 122327560.
Step 24: trans-Tetradec-2-enoyl-[acp] <=> Tetradecanoyl-[acp]. Tetradecanoyl-[acp] + NADP+ <=> trans-Tetradec-2-enoyl-[acp] + NADPH + H+ (R04967, EC 2.3.1.85, 1.3.1.-). Catalysed by fatty acid synthase, animal type: fasn; mitochondrial enoyl-[acyl-carrier protein] reductase / trans-2-enoyl-CoA reductase: 122324472, mecr.
Step 25: Tetradecanoyl-[acp] + Malonyl-[acyl-carrier protein] => 3-Oxohexadecanoyl-[acp]. Tetradecanoyl-[acp] + Malonyl-[acyl-carrier protein] <=> 3-Oxohexadecanoyl-[acp] + CO2 + Acyl-carrier protein (R04968, EC 2.3.1.179, 2.3.1.85). Catalysed by fatty acid synthase, animal type: fasn; 3-oxoacyl-[acyl-carrier-protein] synthase II: oxsm.
Step 26: 3-Oxohexadecanoyl-[acp] <=> (3R)-3-Hydroxypalmitoyl-[acyl-carrier protein]. (3R)-3-Hydroxypalmitoyl-[acyl-carrier protein] + NADP+ <=> 3-Oxohexadecanoyl-[acp] + NADPH + H+ (R04543, EC 2.3.1.85, 1.1.1.-). Catalysed by fatty acid synthase, animal type: fasn; carbonyl reductase 4 / 3-oxoacyl-[acyl-carrier protein] reductase beta subunit: cbr4.
Step 27: (3R)-3-Hydroxypalmitoyl-[acyl-carrier protein] <=> trans-Hexadec-2-enoyl-[acp]. (3R)-3-Hydroxypalmitoyl-[acyl-carrier protein] <=> trans-Hexadec-2-enoyl-[acp] + H2O (R04544, EC 2.3.1.85, 4.2.1.-). Catalysed by fatty acid synthase, animal type: fasn; 3-hydroxyacyl-thioester dehydratase, animal type: 122327560.
Step 28: trans-Hexadec-2-enoyl-[acp] <=> Hexadecanoyl-[acp]. Hexadecanoyl-[acp] + NADP+ <=> trans-Hexadec-2-enoyl-[acp] + NADPH + H+ (R04970, EC 2.3.1.85, 1.3.1.-). Catalysed by fatty acid synthase, animal type: fasn; mitochondrial enoyl-[acyl-carrier protein] reductase / trans-2-enoyl-CoA reductase: 122324472, mecr.

Fatty acid biosynthesis, initiation (module M00082, complete in this genome)
Step 1: Acetyl-CoA <=> Malonyl-CoA. ATP + Acetyl-CoA + HCO3- <=> ADP + Orthophosphate + Malonyl-CoA (R00742, EC 6.4.1.2). Catalysed by acetyl-CoA carboxylase / biotin carboxylase 2: acacb (122344977); acetyl-CoA carboxylase / biotin carboxylase 1: acaca (122345305).
Step 2: Malonyl-CoA => Malonyl-[acyl-carrier protein]. Malonyl-CoA + Acyl-carrier protein <=> CoA + Malonyl-[acyl-carrier protein] (R01626, EC 2.3.1.39, 2.3.1.85). Catalysed by [acyl-carrier-protein] S-malonyltransferase: mcat (122343500); fatty acid synthase, animal type: fasn.
Step 3: From the substrate of step 1: Acetyl-CoA => Acetyl-[acyl-carrier protein]. Acetyl-CoA + Acyl-carrier protein <=> CoA + Acetyl-[acyl-carrier protein] (R01624, EC 2.3.1.85). Catalysed by fatty acid synthase, animal type: fasn.
Step 4: Acetyl-[acyl-carrier protein] + Malonyl-[acyl-carrier protein] => Acetoacetyl-[acp]. Reaction R04355 (fasn, oxsm), as in step 1 of module M00083.

Further reactions
Hexadecanoic acid => Palmitoyl-CoA. ATP + Hexadecanoic acid + CoA <=> AMP + Palmitoyl-CoA + Diphosphate (R01280, EC 6.2.1.3). Catalysed by long-chain-fatty-acid---CoA ligase: acsl6 (122326666), acsl4b (122346038), acsl1a (122347719), acsl2 (122350568), acsl5 (122355323), acsl4a (122357436), acsl1b (122357829), 122357930, acsl3a (122358812); long-chain-fatty-acid---CoA ligase: acsbg1 (122330887), 122345546, 122346077, acsbg2 (122350554).
Acyl-[acyl-carrier protein] + Malonyl-[acyl-carrier protein] => 3-Oxoacyl-[acyl-carrier protein]. Acyl-[acyl-carrier protein] + Malonyl-[acyl-carrier protein] <=> 3-Oxoacyl-[acyl-carrier protein] + CO2 + Acyl-carrier protein (R02768, EC 2.3.1.179). Catalysed by 3-oxoacyl-[acyl-carrier-protein] synthase II: oxsm.
3-Oxoacyl-[acyl-carrier protein] <=> (3R)-3-Hydroxyacyl-[acyl-carrier protein]. (3R)-3-Hydroxyacyl-[acyl-carrier protein] + NADP+ <=> 3-Oxoacyl-[acyl-carrier protein] + NADPH + H+ (R02767, EC 1.1.1.-). Catalysed by carbonyl reductase 4 / 3-oxoacyl-[acyl-carrier protein] reductase beta subunit: cbr4.
(3R)-3-Hydroxyacyl-[acyl-carrier protein] <=> trans-2,3-Dehydroacyl-[acyl-carrier protein]. (3R)-3-Hydroxyacyl-[acyl-carrier protein] <=> trans-2,3-Dehydroacyl-[acyl-carrier protein] + H2O (R10208, EC 4.2.1.-). Catalysed by 3-hydroxyacyl-thioester dehydratase, animal type: 122327560.
trans-2,3-Dehydroacyl-[acyl-carrier protein] <=> Acyl-[acyl-carrier protein]. Acyl-[acyl-carrier protein] + NADP+ <=> trans-2,3-Dehydroacyl-[acyl-carrier protein] + NADPH + H+ (R01404, EC 1.3.1.-). Catalysed by fatty acid synthase, animal type: fasn; mitochondrial enoyl-[acyl-carrier protein] reductase / trans-2-enoyl-CoA reductase: 122324472, mecr.
Hexadecanoyl-[acp] + Malonyl-[acyl-carrier protein] => 3-Oxostearoyl-[acp]. Hexadecanoyl-[acp] + Malonyl-[acyl-carrier protein] <=> 3-Oxostearoyl-[acp] + Acyl-carrier protein + CO2 (R07762, EC 2.3.1.179). Catalysed by 3-oxoacyl-[acyl-carrier-protein] synthase II: oxsm.
Octanoyl-[acp] => Octanoic acid. Octanoyl-[acp] + H2O <=> Acyl-carrier protein + Octanoic acid (R08157, EC 3.1.2.21). Catalysed by medium-chain acyl-[acyl-carrier-protein] hydrolase: olah (122323400).
Decanoyl-[acp] => Decanoic acid. Decanoyl-[acp] + H2O <=> Acyl-carrier protein + Decanoic acid (R08158, EC 3.1.2.21). Catalysed by medium-chain acyl-[acyl-carrier-protein] hydrolase: olah.
Dodecanoyl-[acyl-carrier protein] => Dodecanoic acid. Dodecanoyl-[acyl-carrier protein] + H2O <=> Acyl-carrier protein + Dodecanoic acid (R04014, EC 3.1.2.21). Catalysed by medium-chain acyl-[acyl-carrier-protein] hydrolase: olah.
Tetradecanoyl-[acp] => Tetradecanoic acid. Tetradecanoyl-[acp] + H2O <=> Acyl-carrier protein + Tetradecanoic acid (R08159, EC 3.1.2.14). Catalysed by fatty acid synthase, animal type: fasn.
Hexadecanoyl-[acp] => Hexadecanoic acid. Hexadecanoyl-[acp] + H2O <=> Acyl-carrier protein + Hexadecanoic acid (R01706, EC 2.3.1.85). Catalysed by fatty acid synthase, animal type: fasn.
Malonyl-CoA + Acetyl-CoA => Long-chain fatty acid. Acetyl-CoA + n Malonyl-CoA + 2n NADPH + 2n H+ <=> Long-chain fatty acid + n CO2 + 2n NADP+ + (n+1) CoA + n H2O (R05188, EC 2.3.1.85). Catalysed by fatty acid synthase, animal type: fasn.
Long-chain fatty acid => Long-chain acyl-CoA. ATP + Long-chain fatty acid + CoA <=> AMP + Diphosphate + Long-chain acyl-CoA (R00390, EC 6.2.1.3). Catalysed by long-chain-fatty-acid---CoA ligase: acsl6, acsl4b, acsl1a, acsl2, acsl5, acsl4a, acsl1b, 122357930, acsl3a; long-chain-fatty-acid---CoA ligase: acsbg1, 122345546, 122346077, acsbg2.
Malonate => Malonyl-CoA. ATP + Malonate + CoA <=> AMP + Diphosphate + Malonyl-CoA (R12300, EC 6.2.1.76, 6.2.1.-). Catalysed by malonyl-CoA/methylmalonyl-CoA synthetase: acsf3 (122349542).
Long-chain acyl-[acyl-carrier protein] => Long-chain fatty acid. Long-chain acyl-[acyl-carrier protein] + H2O <=> Acyl-carrier protein + Long-chain fatty acid (R12329, EC 3.1.2.21). Catalysed by medium-chain acyl-[acyl-carrier-protein] hydrolase: olah.

Other genes on the map
hsd17b8 (122335304): 17beta-estradiol 17-dehydrogenase / 3alpha(17beta)-hydroxysteroid dehydrogenase (NAD+) / 3-oxoacyl-[acyl-carrier protein] reductase alpha subunit [K13370; EC 1.1.1.62, 1.1.1.239]

Modules complete in this genome
beta-Oxidation, acyl-CoA synthesis (M00086)
Fatty acid biosynthesis, initiation (M00082)
Fatty acid biosynthesis, elongation (M00083)
Fatty acid biosynthesis in mitochondria, animals (M00873)
